# D-Amino acid metabolism - Cobetia marina
KEGG pathway cmai00470
Organism: Cobetia marina (Prokaryotes > Bacteria > other Gammaproteobacteria > Cobetia)
Genes are placed on KEGG's reference pathway by orthology. The organism may not use every step.
Class: Metabolism > Metabolism of other amino acids

## Reactions
- 2,5-Dioxopentanoate => 2-Oxoglutarate. 2,5-Dioxopentanoate + NADP+ + H2O <=> 2-Oxoglutarate + NADPH + H+ (R00264, EC 1.2.1.26). Catalysed by 2,5-dioxopentanoate dehydrogenase: BFX80_06450, BFX80_06880.
- L-Alanine <=> D-Alanine (R00401, EC 5.1.1.1). Catalysed by alanine racemase: BFX80_04180.
- D-Alanine => D-Alanyl-D-alanine. ATP + 2 D-Alanine <=> ADP + Orthophosphate + D-Alanyl-D-alanine (R01150, EC 6.3.2.4). Catalysed by D-alanine-D-alanine ligase: BFX80_13490.
- L-Aspartate <=> D-Aspartate (R00491, EC 5.1.1.13). Catalysed by aspartate racemase: BFX80_11090.
- D-Glutamine => D-Glutamate. D-Glutamine + H2O <=> D-Glutamate + Ammonia (R01579, EC 3.5.1.2). Catalysed by glutaminase: BFX80_13140.
- D-Glutamate => UDP-N-acetylmuramoyl-L-alanyl-D-glutamate. ATP + UDP-N-acetylmuramoyl-L-alanine + D-Glutamate <=> ADP + Orthophosphate + UDP-N-acetylmuramoyl-L-alanyl-D-glutamate (R02783, EC 6.3.2.9). Catalysed by UDP-N-acetylmuramoylalanine--D-glutamate ligase: BFX80_13510.
- L-Glutamate <=> D-Glutamate (R00260, EC 5.1.1.3). Catalysed by glutamate racemase: BFX80_03200.
- D-Serine <=> Pyruvate. D-Serine <=> Pyruvate + Ammonia (R00221, EC 4.3.1.18). Catalysed by D-serine dehydratase: BFX80_11465.
- D-Phenylalanine => Phenylpyruvate. D-Phenylalanine + H2O + Quinone <=> Phenylpyruvate + Ammonia + Hydroquinone (R01374, EC 1.4.5.1). Catalysed by D-amino-acid dehydrogenase: BFX80_04980, BFX80_13920.
- LL-2,6-Diaminoheptanedioate <=> meso-2,6-Diaminoheptanedioate (R02735, EC 5.1.1.7). Catalysed by diaminopimelate epimerase: BFX80_16640.
- meso-2,6-Diaminoheptanedioate => L-Lysine. meso-2,6-Diaminoheptanedioate <=> L-Lysine + CO2 (R00451, EC 4.1.1.20). Catalysed by diaminopimelate decarboxylase: BFX80_16635.
